# Cationic antimicrobial peptide (CAMP) resistance - Methylobacterium radiodurans
KEGG pathway meti01503
Organism: Methylobacterium radiodurans (Prokaryotes > Bacteria > Alphaproteobacteria > Methylobacterium)
Projected from a reference pathway through KEGG orthologs, so not all of it need apply to this organism.
Class: Human Diseases > Drug resistance: antimicrobial

Cationic antimicrobial peptides (CAMPs) play an important role in host defense against microbial infection and are key components of the innate immune response. These are found among all classes of life ranging from prokaryotes to humans. In addition to the natural peptides, thousands of synthetic variants have been produced. CAMPs weaken the integrity of the bacterial inner and outer membranes and subsequently kill bacterial cells. On the other hand, bacteria have developed a number of mechanisms against CAMPs. These resistance mechanisms include decreased affinity to CAMPs by substitution of anionic cell surface constituents with cationic molecules; biosynthesis and crosslinking of cell envelope components; external trapping mechanisms that bind or neutralize the CAMPs by direct secretion of proteins, or the release of CAMPs binding molecules from the host cell surface; membrane efflux pumps; and production of peptidases.

Interactions and regulation (reference wiring, genes placed by orthology)
DK427_20985 [acrA] binds DK427_20990 [acrB]/DK427_25755 [acrB].
The complex of DK427_20985 [acrA] + DK427_20990 [acrB]/DK427_25755 [acrB] binds DK427_23255 [tolC]/DK427_04920 [tolC]/DK427_00730 [tolC].
DK427_11325 [lpxA] activates KDO2-lipid A.

Genes
DK427_01720: N-acetylmuramoyl-L-alanine amidase [K01448; EC 3.5.1.28]
DK427_07960: N-acetylmuramoyl-L-alanine amidase [K01448; EC 3.5.1.28]
DK427_23235: serine peptidase [K04771; EC 3.4.21.107]
DK427_01110: serine protease [K04771; EC 3.4.21.107]
DK427_19915: serine protease [K04771; EC 3.4.21.107]
DK427_20985: efflux transporter periplasmic adaptor subunit [K03585]
DK427_20990: multidrug efflux RND transporter permease subunit [K18138]
DK427_25755: multidrug efflux RND transporter permease subunit [K18138]
DK427_23255: channel protein TolC [K12340]
DK427_04920: channel protein TolC [K12340]
DK427_00730: transporter [K12340]
DK427_11325: acyl-[acyl-carrier-protein]--UDP-N-acetylglucosamine O-acyltransferase [K00677; EC 2.3.1.129]
